Organism: Pontixanthobacter luteolus. Proteins placed by automatic annotation (unreviewed entries).

Member: acyl phosphate:glycerol-3-phosphate acyltransferase (EC 2.3.1.275). Genes: plsY (GRI43_05595, A0A6I4UZ02)
  an acyl phosphate + sn-glycerol 3-phosphate = a 1-acyl-sn-glycero-3-phosphate + phosphate [RHEA:34075]
Member: phosphate acyltransferase (EC 2.3.1.274). Genes: plsX (GRI43_02030, A0A6I4UYZ9)
  a fatty acyl-[ACP] + phosphate = an acyl phosphate + holo-[ACP] [RHEA:42292]

Pathway: phospholipid metabolism (lipid metabolism) in Pontixanthobacter luteolus.
